Pathway: Glycolysis / Gluconeogenesis - Brucella abortus 2308
KEGG pathway bmf00010
Organism: Brucella abortus 2308 (Prokaryotes > Bacteria > Alphaproteobacteria > Brucella)
The steps and any description are KEGG's general ones. This genome's genes are matched to them by orthology.
Class: Metabolism > Carbohydrate metabolism

Glycolysis is the process of converting glucose into pyruvate and generating small amounts of ATP (energy) and NADH (reducing power). It is a central pathway that produces important precursor metabolites: six-carbon compounds of glucose-6P and fructose-6P and three-carbon compounds of glycerone-P, glyceraldehyde-3P, glycerate-3P, phosphoenolpyruvate, and pyruvate. Acetyl-CoA, another important precursor metabolite, is produced by oxidative decarboxylation of pyruvate. When the enzyme genes of this pathway are examined in completely sequenced genomes, the reaction steps of three-carbon compounds from glycerone-P to pyruvate form a conserved core module, which is found in almost all organisms and which sometimes contains operon structures in bacterial genomes. Gluconeogenesis is a synthesis pathway of glucose from noncarbohydrate precursors. It is essentially a reversal of glycolysis with minor variations of alternative paths.

Glycolysis, core module involving three-carbon compounds (module M00002, complete in this genome):
1) Glycerone phosphate <=> D-Glyceraldehyde 3-phosphate. D-Glyceraldehyde 3-phosphate <=> Glycerone phosphate (R01015, EC 5.3.1.1). Catalysed by triosephosphate isomerase (TIM): tpiA-1 (BAB1_1161).
2) D-Glyceraldehyde 3-phosphate <=> 3-Phospho-D-glyceroyl phosphate. D-Glyceraldehyde 3-phosphate + Orthophosphate + NAD+ <=> 3-Phospho-D-glyceroyl phosphate + NADH + H+ (R01061, EC 1.2.1.12). Catalysed by glyceraldehyde 3-phosphate dehydrogenase (phosphorylating): gap (BAB1_1741).
3) 3-Phospho-D-glyceroyl phosphate <=> 3-Phospho-D-glycerate. ATP + 3-Phospho-D-glycerate <=> ADP + 3-Phospho-D-glyceroyl phosphate (R01512, EC 2.7.2.3). Catalysed by phosphoglycerate kinase: BAB1_1742.
4) 3-Phospho-D-glycerate <=> 2-Phospho-D-glycerate. 2-Phospho-D-glycerate <=> 3-Phospho-D-glycerate (R01518, EC 5.4.2.11). Catalysed by 2,3-bisphosphoglycerate-dependent phosphoglycerate mutase: gpm (BAB2_1013).
5) 2-Phospho-D-glycerate <=> Phosphoenolpyruvate. 2-Phospho-D-glycerate <=> Phosphoenolpyruvate + H2O (R00658, EC 4.2.1.11). Catalysed by enolase 1/2/3: eno (BAB1_1155).
6) Phosphoenolpyruvate => Pyruvate. ATP + Pyruvate <=> ADP + Phosphoenolpyruvate (R00200, EC 2.7.1.40). Catalysed by pyruvate kinase: pyk (BAB1_1761).

Pyruvate oxidation, pyruvate => acetyl-CoA (module M00307, complete in this genome):
1) Pyruvate + Thiamin diphosphate => 2-(alpha-Hydroxyethyl)thiamine diphosphate. Pyruvate + Thiamin diphosphate <=> 2-(alpha-Hydroxyethyl)thiamine diphosphate + CO2 (R00014, EC 1.2.4.1). Catalysed by pyruvate dehydrogenase E1 component subunit alpha: BAB1_1152; pyruvate dehydrogenase E1 component subunit beta: BAB1_1151.
2) 2-(alpha-Hydroxyethyl)thiamine diphosphate + Enzyme N6-(lipoyl)lysine <=> [Dihydrolipoyllysine-residue acetyltransferase] S-acetyldihydrolipoyllysine + Thiamin diphosphate (R03270, EC 1.2.4.1). Catalysed by pyruvate dehydrogenase E1 component subunit alpha: BAB1_1152; pyruvate dehydrogenase E1 component subunit beta: BAB1_1151.
3) [Dihydrolipoyllysine-residue acetyltransferase] S-acetyldihydrolipoyllysine <=> Acetyl-CoA + Enzyme N6-(dihydrolipoyl)lysine. Acetyl-CoA + Enzyme N6-(dihydrolipoyl)lysine <=> CoA + [Dihydrolipoyllysine-residue acetyltransferase] S-acetyldihydrolipoyllysine (R02569, EC 2.3.1.12). Catalysed by pyruvate dehydrogenase E2 component (dihydrolipoyllysine-residue acetyltransferase): aceF (BAB1_1150), BAB2_0032.
  Alternative to steps 1-3: Pyruvate => Acetyl-CoA. Pyruvate + CoA + NAD+ <=> Acetyl-CoA + CO2 + NADH + H+ (R00209, EC 1.2.1.104). Catalysed by pyruvate dehydrogenase E1 component subunit alpha: BAB1_1152; pyruvate dehydrogenase E1 component subunit beta: BAB1_1151; dihydrolipoyl dehydrogenase: BAB1_1149, lpdA-2 (BAB1_1918), lpdA-3 (BAB2_0712); pyruvate dehydrogenase E2 component (dihydrolipoyllysine-residue acetyltransferase): aceF, BAB2_0032.
4) Enzyme N6-(dihydrolipoyl)lysine <=> Enzyme N6-(lipoyl)lysine. Enzyme N6-(dihydrolipoyl)lysine + NAD+ <=> Enzyme N6-(lipoyl)lysine + NADH + H+ (R07618, EC 1.8.1.4). Catalysed by dihydrolipoyl dehydrogenase: BAB1_1149, lpdA-2, lpdA-3.

Glycolysis (Embden-Meyerhof pathway), glucose => pyruvate (module M00001, partly present):
1) alpha-D-Glucose => alpha-D-Glucose 6-phosphate. ATP + alpha-D-Glucose <=> ADP + alpha-D-Glucose 6-phosphate (R01786, EC 2.7.1.2). Catalysed by glucokinase: glk (BAB2_1010).
2) alpha-D-Glucose 6-phosphate <=> D-Fructose 6-phosphate (R13199, EC 5.3.1.9). Catalysed by glucose-6-phosphate isomerase: BAB1_0316.
3) D-Fructose 6-phosphate => D-Fructose 1,6-bisphosphate. Reaction R00756 or R05805. No gene is listed for this step.
4) D-Fructose 1,6-bisphosphate <=> Glycerone phosphate + D-Glyceraldehyde 3-phosphate (R01068, EC 4.1.2.13). Catalysed by fructose-bisphosphate aldolase, class II: fbaA (BAB2_0365).
5) Glycerone phosphate <=> D-Glyceraldehyde 3-phosphate. Reaction R01015 (tpiA-1), as in step 1 of module M00002.
6) D-Glyceraldehyde 3-phosphate <=> 3-Phospho-D-glyceroyl phosphate. Reaction R01061 (gap), as in step 2 of module M00002.
7) 3-Phospho-D-glyceroyl phosphate <=> 3-Phospho-D-glycerate. Reaction R01512 (BAB1_1742), as in step 3 of module M00002.
8) 3-Phospho-D-glycerate <=> 2-Phospho-D-glycerate. Reaction R01518 (gpm), as in step 4 of module M00002.
9) 2-Phospho-D-glycerate <=> Phosphoenolpyruvate. Reaction R00658 (eno), as in step 5 of module M00002.
10) Phosphoenolpyruvate => Pyruvate. Reaction R00200 (pyk), as in step 6 of module M00002.

Further reactions:
  D-Fructose 1,6-bisphosphate => D-Fructose 6-phosphate. D-Fructose 1,6-bisphosphate + H2O <=> D-Fructose 6-phosphate + Orthophosphate (R00762, EC 3.1.3.11). Catalysed by fructose-1,6-bisphosphatase I: BAB2_0364; fructose-1,6-bisphosphatase II / sedoheptulose-1,7-bisphosphatase: glpX (BAB1_1292).
  alpha-D-Glucose <=> beta-D-Glucose (R01602, EC 5.1.3.3). Catalysed by aldose 1-epimerase: galM (BAB1_0876).
  beta-D-Glucose => beta-D-Glucose 6-phosphate. ATP + beta-D-Glucose <=> ADP + beta-D-Glucose 6-phosphate (R01600, EC 2.7.1.2). Catalysed by glucokinase: glk.
  alpha-D-Glucose 6-phosphate <=> beta-D-Glucose 6-phosphate (R02739, EC 5.3.1.9). Catalysed by glucose-6-phosphate isomerase: BAB1_0316.
  alpha-D-Glucose 6-phosphate <=> beta-D-Fructose 6-phosphate (R02740, EC 5.3.1.9). Catalysed by glucose-6-phosphate isomerase: BAB1_0316.
  Pyruvate <=> Phosphoenolpyruvate. ATP + Pyruvate + Orthophosphate <=> AMP + Phosphoenolpyruvate + Diphosphate (R00206, EC 2.7.9.1). Catalysed by pyruvate, orthophosphate dikinase: ppdK (BAB1_0525).
  Acetate => Acetyl-CoA. ATP + Acetate + CoA <=> AMP + Diphosphate + Acetyl-CoA (R00235, EC 6.2.1.1). Catalysed by acetyl-CoA synthetase: BAB1_1819.
  Acetaldehyde <=> Acetate. Acetaldehyde + NAD+ + H2O <=> Acetate + NADH + H+ (R00710, EC 1.2.1.3). Catalysed by aldehyde dehydrogenase (NAD+): BAB2_0566, BAB2_0976.
  Ethanol <=> Acetaldehyde. Ethanol + NAD+ <=> Acetaldehyde + NADH + H+ (R00754, EC 1.1.1.1). Catalysed by alcohol dehydrogenase: BAB2_0506; S-(hydroxymethyl)glutathione dehydrogenase / alcohol dehydrogenase: BAB1_0128; alcohol dehydrogenase, propanol-preferring: BAB1_0204.
  D-Glucose 1-phosphate <=> alpha-D-Glucose 6-phosphate (R00959, EC 5.4.2.2). Catalysed by phosphoglucomutase: pgm (BAB1_0055).

Compounds on the reference map, across all species:
Pyruvate; Acetyl-CoA; D-Glucose; Acetate; Oxaloacetate; Thiamin diphosphate; Phosphoenolpyruvate; Acetaldehyde; D-Fructose 6-phosphate; D-Glucose 1-phosphate; Glycerone phosphate; D-Glyceraldehyde 3-phosphate; (S)-Lactate; 3-Phospho-D-glycerate; beta-D-Glucose; 3-Phospho-D-glyceroyl phosphate; alpha-D-Glucose; D-Fructose 1,6-bisphosphate; Ethanol; 2-Phospho-D-glycerate; alpha-D-Glucose 6-phosphate; 2,3-Bisphospho-D-glycerate; beta-D-Glucose 6-phosphate; Salicin; 2-(alpha-Hydroxyethyl)thiamine diphosphate; Arbutin; Arbutin 6-phosphate; Salicin 6-phosphate; Enzyme N6-(lipoyl)lysine; Enzyme N6-(dihydrolipoyl)lysine; [Dihydrolipoyllysine-residue acetyltransferase] S-acetyldihydrolipoyllysine

Modules complete in this genome:
  Glycolysis, core module involving three-carbon compounds (M00002)
  Pyruvate oxidation, pyruvate => acetyl-CoA (M00307)

Related pathways:
  Citrate cycle (TCA cycle); Pentose phosphate pathway; Starch and sucrose metabolism; Pyruvate metabolism; Propanoate metabolism; Carbon fixation by Calvin cycle
